Protein homeostasis > protein quality control > Hsp90 chaperone system > chaperone (Hsp90)
Fragaria vesca, MapMan bin assignment (PLAZA 5.0)

Identifier: 19.1.6.1
Parent bin: Protein homeostasis > protein quality control > Hsp90 chaperone system

Genes assigned to this bin (9):
FvH4_2g13180, FvH4_2g38300, FvH4_3g42240, FvH4_4g29020, FvH4_5g09920, FvH4_6g41100, FvH4_7g11950, FvH4_7g30260, FvH4_7g30272
